16S rRNA modification in Carboxydothermus hydrogenoformans Z-2901

Genome GCF_000012865.1 (Clostridia); 10 of 16 orthologous groups present.

- RsmA, 16S rRNA A1518 and A1519 N6-dimethyltransferase RsmA/KsgA/DIM1 (COG0030; EC 2.1.1.182): CHY_RS12105 (WP_011345482.1, 291 aa)
  adenosine(1518)/adenosine(1519) in 16S rRNA + 4 S-adenosyl-L-methionine = N(6)-dimethyladenosine(1518)/N(6)-dimethyladenosine(1519) in 16S rRNA + 4 S-adenosyl-L-homocysteine + 4 H(+)
- RsmB, 16S rRNA C967 or C1407 C5-methylase, RsmB/RsmF family (COG0144; EC 2.1.1.176): CHY_RS06900 (WP_011344388.1, 440 aa), CHY_RS09440 (WP_011344921.1, 449 aa)
  cytidine(967) in 16S rRNA + S-adenosyl-L-methionine = 5-methylcytidine(967) in 16S rRNA + S-adenosyl-L-homocysteine + H(+)
- RsmD, 16S rRNA G966 N2-methylase RsmD (COG0742; EC 2.1.1.171): CHY_RS06810 (WP_011344367.1, 184 aa)
  guanosine(966) in 16S rRNA + S-adenosyl-L-methionine = N(2)-methylguanosine(966) in 16S rRNA + S-adenosyl-L-homocysteine + H(+)
- RsmE, 16S rRNA U1498 N3-methylase RsmE (COG1385; EC 2.1.1.193): CHY_RS01875 (WP_011343355.1, 248 aa)
  uridine(1498) in 16S rRNA + S-adenosyl-L-methionine = N(3)-methyluridine(1498) in 16S rRNA + S-adenosyl-L-homocysteine + H(+)
- RsmG, 16S rRNA G527 N7-methylase RsmG (COG0357; EC 2.1.1.170): CHY_RS00035 (WP_011342956.1, 235 aa)
  guanosine(527) in 16S rRNA + S-adenosyl-L-methionine = N(7)-methylguanosine(527) in 16S rRNA + S-adenosyl-L-homocysteine
- RmsH, 16S rRNA C1402 N4-methylase RsmH (COG0275; EC 2.1.1.199): CHY_RS09680 (WP_011344970.1, 311 aa)
  cytidine(1402) in 16S rRNA + S-adenosyl-L-methionine = N(4)-methylcytidine(1402) in 16S rRNA + S-adenosyl-L-homocysteine + H(+)
- RsmI, 16S rRNA C1402 (ribose-2'-O) methylase RsmI (COG0313; EC 2.1.1.198): CHY_RS00260 (WP_011343003.1, 269 aa)
  cytidine(1402) in 16S rRNA + S-adenosyl-L-methionine = 2'-O-methylcytidine(1402) in 16S rRNA + S-adenosyl-L-homocysteine + H(+)
- RimM, 16S rRNA maturation factor RimM (COG0806): CHY_RS06665 (WP_011344338.1, 172 aa)
- RsuA, 16S rRNA U516 or 23S rRNA U2605 pseudouridylate synthase RsuA (COG1187; EC 5.4.99.19): CHY_RS07150 (WP_041537699.1, 233 aa), CHY_RS09010 (WP_011344830.1, 241 aa)
  uridine(516) in 16S rRNA = pseudouridine(516) in 16S rRNA
- YbeY, 16S rRNA maturation RNase YbeY (COG0319): CHY_RS01920 (WP_193332856.1, 144 aa)
Not found in this genome: RsmC (COG2813), IMP4 (COG2136), Nop10 (COG2260), Tsr3 (COG2042), GAR1 (COG3277), RlmE (COG0293)
